D-glucarate degradation in Dickeya dadantii 3937

Class: Carbohydrate acid metabolism. Proteins placed by automatic annotation (unreviewed entries).

Sub-pathway: 2,5-dioxopentanoate from D-glucarate
Step 1 of 2: glucarate dehydratase (EC 4.2.1.40). Genes: gudD (Dda3937_00189, E0SDM3)
  D-glucarate = 5-dehydro-4-deoxy-D-glucarate + H2O [RHEA:14573]
